Isoleucine, leucine, valine biosynthesis in Euzebya pacifica DY32-46

Genome GCF_003344865.1 (Actinomycetota); 11 of 11 orthologous groups present.

- IlvA, Threonine deaminase (COG1171; EC 4.3.1.19): DVS28_RS14815 (WP_114592146.1, 313 aa), DVS28_RS19275 (WP_114592920.1, 412 aa), DVS28_RS23255 (WP_216826244.1, 327 aa)
- IlvB, Acetolactate synthase large subunit (COG0028; EC 2.2.1.6): DVS28_RS00415 (WP_114589689.1, 545 aa), DVS28_RS08030 (WP_114591005.1, 555 aa), DVS28_RS09745 (WP_114591271.1, 542 aa), DVS28_RS10470 (WP_114591397.1, 549 aa), DVS28_RS13975 (WP_114591995.1, 563 aa), DVS28_RS17880 (WP_281273553.1, 612 aa), DVS28_RS20790 (WP_164710842.1, 554 aa)
- IlvH, Acetolactate synthase small subunit (COG0440; EC 2.2.1.6): DVS28_RS17875 (WP_114592676.1, 174 aa)
- IlvC, Ketol-acid reductoisomerase (COG0059; EC 1.1.1.86): DVS28_RS17870 (WP_114592675.1, 331 aa)
- IlvD, Dihydroxyacid dehydratase (COG0129; EC 4.2.1.9): DVS28_RS19825 (WP_114593012.1, 556 aa)
- LeuA, Isopropylmalate synthase (COG0119; EC 2.3.3.13): DVS28_RS04600 (WP_114590414.1, 310 aa), DVS28_RS09920 (WP_114591304.1, 342 aa), DVS28_RS12800 (WP_114591791.1, 301 aa), DVS28_RS17135 (WP_114592541.1, 527 aa), DVS28_RS17350 (WP_114592580.1, 539 aa)
- LeuC, 3-isopropylmalate dehydratase large subunit (COG0065; EC 4.2.1.33): DVS28_RS17290 (WP_114592569.1, 474 aa)
- LeuD, 3-isopropylmalate dehydratase small subunit (COG0066; EC 4.2.1.33): DVS28_RS17285 (WP_114592568.1, 195 aa)
- IlvE, Branched-chain amino acid aminotransferase (COG0115; EC 2.6.1.42): DVS28_RS03620 (WP_114590246.1, 279 aa), DVS28_RS11565 (WP_114591587.1, 344 aa), DVS28_RS17170 (WP_114592547.1, 307 aa)
- AspB, Alanine aminotransferase (COG0436; EC 2.6.1.2): DVS28_RS09390 (WP_114591211.1, 386 aa), DVS28_RS14735 (WP_114592131.1, 390 aa), DVS28_RS19845 (WP_114593016.1, 405 aa), DVS28_RS23275 (WP_114593590.1, 409 aa)
- TyrB, Aromatic amino acid transferase (COG1448; EC 2.6.1.57): DVS28_RS06925 (WP_114594035.1, 396 aa)
